Valine, leucine and isoleucine degradation in Aequorivita capsosiphonis DSM 23843
Subsystem of EMBL GEMs Aequorivita capsosiphonis DSM 23843, a genome-scale metabolic model of Aequorivita capsosiphonis DSM 23843. It holds 4 reactions and 2 genes.
The model file names no subsystems; reactions are grouped by the subsystem or pathway that their identifiers have in BiGG, VMH, KEGG or MetaCyc, so a group may be only a fragment of its pathway.

- H2O + 2-Methylprop-2-enoyl-CoA => (S)-3-Hydroxyisobutyryl-CoA in the cytosol. 3-hydroxyacyl-CoA dehydratase (3-hydroxyisobutyryl-CoA) (mitochondria) (EC 4.2.1.17), no gene assigned.
- H2O + Trans-2-Methylbut-2-enoyl-CoA <=> (S)-3-Hydroxy-2-methylbutyryl-CoA in the cytosol. 2 Methylprop 2 enoyl CoA  2 Methylbut 2 enoyl CoA (EC 4.2.1.17), no gene assigned.
- Nicotinamide adenine dinucleotide + (S)-3-Hydroxy-2-methylbutyryl-CoA <=> H+ + Nicotinamide adenine dinucleotide - reduced + 2-Methyl-3-acetoacetyl-CoA in the cytosol. 3 hydroxyacyl CoA dehydrogenase  2 Methylacetoacetyl CoA (EC 1.1.1.35), encoded by WP_026451538.1.
- Coenzyme A + 2-Methyl-3-acetoacetyl-CoA => Acetyl-CoA + Propanoyl-CoA in the cytosol. 2-Methylacetyl-CoA thiolase (EC 2.3.1.9), encoded by WP_026451536.1.

Genes: WP_026451538.1, WP_026451536.1